Organism: Marinomonas pollencensis. Proteins placed by automatic annotation (unreviewed entries).

Sub-pathway: L-leucine from 3-methyl-2-oxobutanoate
Step 1 of 4: 2-isopropylmalate synthase (EC 2.3.3.13). Genes: leuA (DFP81_106137, A0A3E0DKP8)
  3-methyl-2-oxobutanoate + acetyl-CoA + H2O = (2S)-2-isopropylmalate + CoA + H(+) [RHEA:21524]
Step 2 of 4: 3-isopropylmalate dehydratase (EC 4.2.1.33). Genes: leuC (DFP81_102364, A0A3E0DRQ8), leuD (DFP81_102363, A0A3E0DS22)
  (2R,3S)-3-isopropylmalate = (2S)-2-isopropylmalate [RHEA:32287]
Step 3 of 4: 3-isopropylmalate dehydrogenase (EC 1.1.1.85). Genes: leuB (DFP81_102362, A0A3E0DTM8)
  (2R,3S)-3-isopropylmalate + NAD(+) = 4-methyl-2-oxopentanoate + CO2 + NADH [RHEA:32271]
Step 4 of 4: branched-chain-amino-acid transaminase (EC 2.6.1.42). Genes: DFP81_101163 (A0A3E0DUL6)
  L-leucine + 2-oxoglutarate = 4-methyl-2-oxopentanoate + L-glutamate [RHEA:18321]
  L-valine + 2-oxoglutarate = 3-methyl-2-oxobutanoate + L-glutamate [RHEA:24813]
  L-isoleucine + 2-oxoglutarate = (S)-3-methyl-2-oxopentanoate + L-glutamate [RHEA:24801]

Pathway: L-leucine biosynthesis (amino-acid biosynthesis) in Marinomonas pollencensis.
